Organism: Cohnella endophytica. Proteins placed by automatic annotation (unreviewed entries).

Other members. Genes: D7Z26_25110 (A0A494X891), D7Z26_01305 (A0A494YD13)

Pathway: protein glycosylation (protein modification) in Cohnella endophytica.
